# LOC104824169 targets

Organism: Tarenaya hassleriana
Source: PlantRegMap
Method: promoter scan with the factor's binding motif, no further support

Genes with the motif in their promoter (113):
LOC104801606, LOC104813568, LOC104818476, LOC104810693, LOC104807550, LOC104811309, LOC104804456, LOC104825244, LOC104801104, LOC104817962, LOC104819101, LOC104809736, LOC104815691, LOC104798371, LOC104807738, LOC104825358, LOC104825781, LOC104823253, LOC104811214, LOC104813990, LOC104827692, LOC104805264, LOC104827549, LOC104800861, LOC104817417,
LOC104817262, LOC104821034, LOC104819514, LOC104814955, LOC104817506, LOC104806681, LOC104815379, LOC104817069, LOC104825702, LOC104800126, LOC104813931, LOC104799261, LOC104802495, LOC104823543, LOC104822986, LOC104805845, LOC104822984, LOC104800206, LOC104815084, LOC104818288, LOC104815841, LOC104821025, LOC104826197, LOC104817930, LOC104807737,
LOC104807511, LOC104799937, LOC104822304, LOC104811263, LOC104805711, LOC104819504, LOC104819303, LOC104802520, LOC104824400, LOC104810087, LOC104803432, LOC104816447, LOC104812804, LOC104802182, LOC104801728, LOC104811611, LOC104815363, LOC104807899, LOC104805326, LOC104820988, LOC104802015, LOC104806429, LOC104802127, LOC104827438, LOC104807897,
LOC104813922, LOC104823906, LOC104810249, LOC104801971, LOC104807955, LOC104807736, LOC104806290, LOC104825792, LOC104801972, LOC104810675, LOC104810967, LOC104808825, LOC104823256, LOC104802982, LOC104821921, LOC104810969, LOC104802399, LOC104805710, LOC104810898, LOC104811620, LOC104818835, LOC104813991, LOC104822192, LOC104805182, LOC104812185,
LOC104800657, LOC104823047, LOC104816054, LOC104801264, LOC104802534, LOC104819264, LOC104802510, LOC104812799, LOC104814010, LOC104818935, LOC104808508, LOC104809733, LOC104818448

Product: transcription factor bHLH3
